Secondary metabolism > terpenoids > methylerythritol phosphate (MEP) pathway > 4-diphosphocytidyl-2-C-methyl-D-erythritol synthase
Brassica rapa, MapMan bin assignment (PLAZA 5.0)

Identifier: 9.1.2.4
Parent bin: Secondary metabolism > terpenoids > methylerythritol phosphate (MEP) pathway

Genes assigned to this bin (1):
- BraA02t08315Z
